# Protein biosynthesis > ribosome biogenesis > small ribosomal subunit (SSU) > SSU processome > pre-40S ribosomal subunit nuclear assembly > assembly factor (SWA3/RH36)

Organism: Brachypodium distachyon
Source: MapMan bin assignment (PLAZA 5.0)

Genes assigned to this bin (1):
- LOC100829879 (DEAD-box ATP-dependent RNA helicase 36)

Identifier: 17.1.3.2.1.14
Parent bin: Protein biosynthesis > ribosome biogenesis > small ribosomal subunit (SSU) > SSU processome > pre-40S ribosomal subunit nuclear assembly
